# Glycolysis / Gluconeogenesis - Brevundimonas fontaquae
KEGG pathway bfq00010
Organism: Brevundimonas fontaquae (Prokaryotes > Bacteria > Alphaproteobacteria > Brevundimonas)
Derived from the reference map by orthology, which does not show that the pathway is active here.
Only part of this genome's gene assignments is listed here.
Class: Metabolism > Carbohydrate metabolism

Gluconeogenesis, oxaloacetate => fructose-6P (module M00003, complete in this genome)
1) Oxaloacetate => Phosphoenolpyruvate. GTP + Oxaloacetate <=> GDP + Phosphoenolpyruvate + CO2 (R00431, EC 4.1.1.32). Catalysed by phosphoenolpyruvate carboxykinase (GTP): JX001_12475. Alternatively: ITP + Oxaloacetate <=> IDP + Phosphoenolpyruvate + CO2 (R00726, EC 4.1.1.32). Catalysed by phosphoenolpyruvate carboxykinase (GTP): JX001_12475.
2) Phosphoenolpyruvate <=> 2-Phospho-D-glycerate. 2-Phospho-D-glycerate <=> Phosphoenolpyruvate + H2O (R00658, EC 4.2.1.11). Catalysed by enolase 1/2/3: eno (JX001_10690).
3) 2-Phospho-D-glycerate <=> 3-Phospho-D-glycerate (R01518, EC 5.4.2.11). Catalysed by 2,3-bisphosphoglycerate-dependent phosphoglycerate mutase: JX001_16200.
4) 3-Phospho-D-glycerate <=> 3-Phospho-D-glyceroyl phosphate. Reaction R01512.
5) 3-Phospho-D-glyceroyl phosphate <=> D-Glyceraldehyde 3-phosphate. D-Glyceraldehyde 3-phosphate + Orthophosphate + NAD+ <=> 3-Phospho-D-glyceroyl phosphate + NADH + H+ (R01061, EC 1.2.1.12). Catalysed by glyceraldehyde 3-phosphate dehydrogenase (phosphorylating): gap (JX001_14675).
6) D-Glyceraldehyde 3-phosphate <=> Glycerone phosphate. Reaction R01015.
7) Glycerone phosphate + D-Glyceraldehyde 3-phosphate <=> D-Fructose 1,6-bisphosphate. Reaction R01068.
8) D-Fructose 1,6-bisphosphate => D-Fructose 6-phosphate. D-Fructose 1,6-bisphosphate + H2O <=> D-Fructose 6-phosphate + Orthophosphate (R00762, EC 3.1.3.11). Catalysed by fructose-1,6-bisphosphatase I: JX001_13770.

Glycolysis (Embden-Meyerhof pathway), glucose => pyruvate (module M00001, partly present)
1) alpha-D-Glucose => alpha-D-Glucose 6-phosphate. ATP + alpha-D-Glucose <=> ADP + alpha-D-Glucose 6-phosphate (R01786, EC 2.7.1.2). Catalysed by glucokinase: glk (JX001_05510).
2) alpha-D-Glucose 6-phosphate <=> D-Fructose 6-phosphate (R13199, EC 5.3.1.9). Catalysed by glucose-6-phosphate isomerase: pgi (JX001_00780).
3) D-Fructose 6-phosphate => D-Fructose 1,6-bisphosphate. Reaction R00756 or R05805.
4) D-Fructose 1,6-bisphosphate <=> Glycerone phosphate + D-Glyceraldehyde 3-phosphate. Reaction R01068.
5) Glycerone phosphate <=> D-Glyceraldehyde 3-phosphate. Reaction R01015.
6) D-Glyceraldehyde 3-phosphate <=> 3-Phospho-D-glyceroyl phosphate. Reaction R01061 (gap), as in step 5 of module M00003.
7) 3-Phospho-D-glyceroyl phosphate <=> 3-Phospho-D-glycerate. Reaction R01512.
8) 3-Phospho-D-glycerate <=> 2-Phospho-D-glycerate. Reaction R01518 (JX001_16200), as in step 3 of module M00003.
9) 2-Phospho-D-glycerate <=> Phosphoenolpyruvate. Reaction R00658 (eno), as in step 2 of module M00003.
10) Phosphoenolpyruvate => Pyruvate. ATP + Pyruvate <=> ADP + Phosphoenolpyruvate (R00200, EC 2.7.1.40). Catalysed by pyruvate kinase: pyk (JX001_13990).

Further reactions
- Pyruvate + Thiamin diphosphate => 2-(alpha-Hydroxyethyl)thiamine diphosphate. Pyruvate + Thiamin diphosphate <=> 2-(alpha-Hydroxyethyl)thiamine diphosphate + CO2 (R00014, EC 1.2.4.1). Catalysed by pyruvate dehydrogenase E1 component subunit alpha: pdhA (JX001_10680).
- 2-(alpha-Hydroxyethyl)thiamine diphosphate + Enzyme N6-(lipoyl)lysine <=> [Dihydrolipoyllysine-residue acetyltransferase] S-acetyldihydrolipoyllysine + Thiamin diphosphate (R03270, EC 1.2.4.1). Catalysed by pyruvate dehydrogenase E1 component subunit alpha: pdhA.
- Enzyme N6-(dihydrolipoyl)lysine <=> Enzyme N6-(lipoyl)lysine. Enzyme N6-(dihydrolipoyl)lysine + NAD+ <=> Enzyme N6-(lipoyl)lysine + NADH + H+ (R07618, EC 1.8.1.4). Catalysed by dihydrolipoyl dehydrogenase: lpdA (JX001_02300), lpdA (JX001_04070), lpdA (JX001_10655).
- alpha-D-Glucose <=> beta-D-Glucose (R01602, EC 5.1.3.3). Catalysed by aldose 1-epimerase: JX001_08135.
- beta-D-Glucose => beta-D-Glucose 6-phosphate. ATP + beta-D-Glucose <=> ADP + beta-D-Glucose 6-phosphate (R01600, EC 2.7.1.2). Catalysed by glucokinase: glk.
- alpha-D-Glucose 6-phosphate <=> beta-D-Glucose 6-phosphate (R02739, EC 5.3.1.9). Catalysed by glucose-6-phosphate isomerase: pgi.
- alpha-D-Glucose 6-phosphate <=> beta-D-Fructose 6-phosphate (R02740, EC 5.3.1.9). Catalysed by glucose-6-phosphate isomerase: pgi.
- Acetate => Acetyl-CoA. ATP + Acetate + CoA <=> AMP + Diphosphate + Acetyl-CoA (R00235, EC 6.2.1.1). Catalysed by acetyl-CoA synthetase: acs (JX001_00200).
- Ethanol <=> Acetaldehyde. Ethanol + NAD+ <=> Acetaldehyde + NADH + H+ (R00754, EC 1.1.1.1). Catalysed by alcohol dehydrogenase, propanol-preferring: adhP (JX001_12105).
- D-Glucose 1-phosphate <=> alpha-D-Glucose 6-phosphate (R00959, EC 5.4.2.2). Catalysed by phosphomannomutase / phosphoglucomutase: JX001_02400.

Modules complete in this genome
- Glycolysis, core module involving three-carbon compounds (M00002)
- Gluconeogenesis, oxaloacetate => fructose-6P (M00003)
